DNA replication - Candidatus Accumulibacter cognatus
KEGG pathway acog03030
Organism: Candidatus Accumulibacter cognatus (Prokaryotes > Bacteria > Betaproteobacteria > Accumulibacter)
Derived from the reference map by orthology, which does not show that the pathway is active here.
Only part of this genome's gene assignments is listed here.
Class: Genetic Information Processing > Replication and repair

[Genes]
* ligA (HWD57_11165): DNA ligase (NAD+) [K01972; EC 6.5.1.2]
* dnaB (HWD57_21330): replicative DNA helicase [K02314; EC 5.6.2.3]
* polA (HWD57_04140): DNA polymerase I [K02335; EC 2.7.7.7]
* dnaE (HWD57_09945): DNA polymerase III subunit alpha [K02337; EC 2.7.7.7]
* holB (HWD57_13885): DNA polymerase III subunit delta' [K02341; EC 2.7.7.7]
* HWD57_16900: DNA polymerase III subunit epsilon [K02342; EC 2.7.7.7]
* dnaX (HWD57_07475): DNA polymerase III subunit gamma/tau [K02343; EC 2.7.7.7]
* ssb (HWD57_22320): single-strand DNA-binding protein [K03111]
* rnhA (HWD57_20740): ribonuclease HI [K03469; EC 3.1.26.4]
* rnhB (HWD57_21025): ribonuclease HII [K03470; EC 3.1.26.4]
